Lipoprotein biosynthesis (N-acyl transfer) in Actinomadura spongiicola

Class: Protein modification. Proteins placed by automatic annotation (unreviewed entries).

Member: apolipoprotein N-acyltransferase (EC 2.3.1.269). Genes: lnt (D0T12_17055, A0A372GG70)
  N-terminal S-1,2-diacyl-sn-glyceryl-L-cysteinyl-[lipoprotein] + a glycerophospholipid = N-acyl-S-1,2-diacyl-sn-glyceryl-L-cysteinyl-[lipoprotein] + a 2-acyl-sn-glycero-3-phospholipid + H(+) [RHEA:48228]
